A KEGG organism pathway
Organism: Bombus vancouverensis nearcticus (Eukaryotes > Animals > Insects > Hymenoptera)
Derived from the reference map by orthology, which does not show that the pathway is active here.

Interactions and regulation (reference wiring, genes placed by orthology)
- Key: -> activation, -| inhibition, => induced expression, =| repressed expression, --- binding, -+- dissociation, ..> indirect effect, -/- lost interaction, ... state change.
- 117156945 [ANO4] ... Phosphatidylserine
- 117159614 [XKR4_6_7] ... Phosphatidylserine
- ATP8A/117161700 [ATP11] --- CDC50
- ATP8A/117161700 [ATP11] ... Phosphatidylserine
- Prostaglandin E2 -> 117164248 [PTGER4]
- 117164248 [PTGER4] -> CrebB (indirect effect)
- drpr --- 117155464 [GULP1]
- 117155464 [GULP1] -> Mtl/Rac1/117159549 [RAC1]
- Mtl/Rac1/117159549 [RAC1] -> ldd
- hop phosphorylates rl
- Dsor1 phosphorylates rl
- rl => SERCA (indirect effect)
- SERCA -| CaMKII (indirect effect)
- CaMKII phosphorylates 117163900 [P38]
- 117163900 [P38] phosphorylates MAPk-Ak2
- Crk -> mbc (binding/association)
- mbc -> Mtl/Rac1/117159549 [RAC1]
- Ced-12 --- mbc
- Rab5 --- Vps8 group (Vps8, Vps11, Vps16A, dor, car)
- Mkp3 -| rl
- NAD+ -> Sirt1
- Sirt1 -> exd
- Vps11 group (Vps11, Vps16A, dor, car, Vps39, lt) --- Rab7

Genes
- 117157820: caspase-like [K04397; EC 3.4.22.60]
- 117164750: caspase-1-like [K04397; EC 3.4.22.60]
- Sk2 (117160241): sphingosine kinase 2-like isoform X1 [K04718; EC 2.7.1.91]
- iPLA2-VIA (117155003): 85/88 kDa calcium-independent phospholipase A2 [K16343; EC 3.1.1.4]
- ldd (117155594): ATP-binding cassette sub-family [K05641]
- Tace (117162798): ADAM 17-like protease [K06059; EC 3.4.24.86]
- kuz (117160523): disintegrin and metalloproteinase domain-containing protein 10 isoform X1 [K06704; EC 3.4.24.81]
- 117164369: disintegrin and metalloproteinase domain-containing protein 10-like [K06704; EC 3.4.24.81]
- 117166445: disintegrin and metalloproteinase domain-containing protein 10-like isoform X1 [K06704; EC 3.4.24.81]
- sima (117157540): protein similar-like isoform X1 [K08268]
- tgo (117160144): aryl hydrocarbon receptor nuclear translocator homolog isoform X1 [K09097]
- hop (117166015): tyrosine-protein kinase hopscotch isoform X1 [K04447; EC 2.7.10.2]
- rl (117154079): mitogen-activated protein kinase 1 [K04371; EC 2.7.11.24]
- Dsor1 (117161448): dual specificity mitogen-activated protein kinase kinase dSOR1 [K04368; EC 2.7.12.2]
- 117164248: prostaglandin E2 receptor EP3 subtype isoform X1 [K04261]
- CrebB (117160653): cyclic AMP-responsive element-binding protein 1 isoform X1 [K05870]
- SERCA (117157103): calcium-transporting ATPase sarcoplasmic/endoplasmic reticulum type isoform X1 [K05853; EC 7.2.2.10]
- CaMKII (117162719): calcium/calmodulin-dependent protein kinase type II alpha chain isoform X1 [K04515; EC 2.7.11.17]
- 117163900: mitogen-activated protein kinase p38b-like isoform X1 [K04441; EC 2.7.11.24]
- MAPk-Ak2 (117159833): MAP kinase-activated protein kinase 2 isoform X1 [K04443; EC 2.7.11.1]
- Mkp3 (117154523): dual specificity protein phosphatase Mpk3 [K04459; EC 3.1.3.16, 3.1.3.48]
- 117156945: anoctamin-4 isoform X1 [K19499]
- 117159614: XK-related protein 6-like [K26811]
- ATP8A (117157702): probable phospholipid-transporting ATPase IA isoform X1 [K14802; EC 7.6.2.1]
- 117161700: probable phospholipid-transporting ATPase IF isoform X1 [K26934; EC 7.6.2.1]
- CDC50 (117153376): cell cycle control protein 50A isoform X1 [K26935]
- 117164902: uncharacterized protein LOC117164902 isoform X1 [K05725; EC 2.7.10.2]
- Crk (117155226): adapter molecule Crk [K04438]
- Ced-12 (117164735): engulfment and cell motility protein 1 [K12366]
- mbc (117157413): dedicator of cytokinesis protein 1 isoform X1 [K13708]
- 117159549: ras-like GTP-binding protein RhoL [K04392]
- Mtl (117164787): ras-related C3 botulinum toxin substrate 1 [K04392]
- Rac1 (117166089): ras-related protein Rac1 [K04392]
- Calr (117154496): calreticulin [K08057]
- drpr (117157148): protein draper isoform X1 [K24068]
- 117155464: PTB domain-containing engulfment adapter protein 1-like [K23285]
- Rab5 (117163762): ras-related protein Rab-5C [K07888]
- Vps8 (117159158): vacuolar protein sorting-associated protein 8 homolog [K20178]
- Vps11 (117155030): vacuolar protein sorting-associated protein 11 homolog [K20179]
- Vps16A (117156645): vacuolar protein sorting-associated protein 16 homolog isoform X1 [K20180]
- dor (117155114): vacuolar protein sorting-associated protein 18 homolog isoform X1 [K20181]
- car (117163968): vacuolar protein sorting-associated protein 33A [K20182]
- Rab14 (117163385): ras-related protein Rab-14 [K07881]
- Vps39 (117158830): vam6/Vps39-like protein [K20183]
- lt (117155309): vacuolar protein sorting-associated protein 41 homolog isoform X1 [K20184]
- Rab7 (117163364): ras-related protein Rab-7a [K07897; EC 3.6.5.2]
- arg (117156123): arginase, hepatic [K01476; EC 3.5.3.1]
- 117161538: ornithine decarboxylase-like isoform X1 [K01581; EC 4.1.1.17]
- 117161569: ornithine decarboxylase 2-like [K01581; EC 4.1.1.17]
- 117161587: ornithine decarboxylase 2-like [K01581; EC 4.1.1.17]
- whd (117161271): carnitine O-palmitoyltransferase 1, liver isoform isoform X1 [K08765; EC 2.3.1.21]
- 117161633: cytochrome b-c1 complex subunit Rieske, mitochondrial-like [K00411; EC 7.1.1.8]
- RFeSP (117163231): cytochrome b-c1 complex subunit Rieske, mitochondrial isoform X1 [K00411; EC 7.1.1.8]
- Sirt1 (117155842): NAD-dependent protein deacetylase sirtuin-1 [K11411; EC 2.3.1.286]
- exd (117154227): homeobox protein extradenticle isoform X1 [K09355]
- 117154476: lipase 3-like [K01052; EC 3.1.1.13]
- 117156890: lipase 1-like [K01052; EC 3.1.1.13]
- 117166112: lipase 3-like isoform X1 [K01052; EC 3.1.1.13]
- 117157485: group XV phospholipase A2-like [K06129; EC 3.1.1.5]
- Glut1 (117158698): glucose transporter type 1 isoform X1 [K07299]
- 117165329: solute carrier family 2, facilitated glucose transporter member 1-like isoform X1 [K07299]
- 117160382: tyrosine-protein phosphatase corkscrew isoform X1 [K07293; EC 3.1.3.48]

This pathway is Efferocytosis - Bombus vancouverensis nearcticus.
KEGG pathway bvan04148
Class: Cellular Processes > Transport and catabolism
